730.57 (emmamglass/PATHGENN): Benzoate degradation
Organism: Pseudactinobacillus ducreyi
3 reactions and 2 genes.
The model file names no subsystems; reactions are grouped by the subsystem or pathway that their identifiers have in BiGG, VMH, KEGG or MetaCyc, so a group may be only a fragment of its pathway.
The model names genes by KEGG entries, such as fbe:FF125_00065. These are probably homologs, not this organism's own genes.

reaction | equation | compartment | EC | gene rule | PMID
4-Carboxymethylbut-3-en-4-olide enol-lactonohydrolase | 3-oxoadipate-enol-lactone + H2O <-> 3-Oxoadipate + H+ | cytosol | 3.1.1.24 | fbe:FF125_00065 | -
4-Hydroxy-4-Methyl-2-Oxoglutarate Pyruvate-Lyase (Pyruvate-Forming) | Parapyruvate <-> 2 Pyruvate | cytosol | 4.1.3.17 | nml:Namu_3330 | -
4-Carboxy-4-Hydroxy-2-Oxoadipate Oxaloacetate-Lyase (Pyruvate-Forming) | 4-Carboxy-4-hydroxy-2-oxoadipate <-> Pyruvate + Oxaloacetate | cytosol | 4.1.3.17 | nml:Namu_3330 | -